Organism: Homo sapiens

Components:
1. KANSL1L (KAT8 regulatory NSL complex subunit 1-like protein, UniProt A0AUZ9)
2. PHF20L1 (PHD finger protein 20-like protein 1, UniProt A8MW92)

hu.MAP: huMAP3_00594.1
Evidence: machine learning method evidence used in automatic assertion (ECO:0008004)

Complex: Predicted complex KANSL1L-PHF20L1
Complex Portal accession: CPX-24389